Pathway: Bacterial secretion system - Streptomyces lunaelactis
KEGG pathway slk03070
Organism: Streptomyces lunaelactis (Prokaryotes > Bacteria > Actinomycetota > Streptomyces)
Projected from a reference pathway through KEGG orthologs, so not all of it need apply to this organism.
Class: Environmental Information Processing > Membrane transport

Genes:
secD (SLUN_06865): protein translocase subunit SecD [K03072]
SLUN_06860: protein translocase subunit SecF [K03074]
SLUN_23755: preprotein translocase subunit SecE [K03073]
SLUN_09335: preprotein translocase subunit SecG [K03075]
SLUN_23950: preprotein translocase subunit SecY [K03076]
yajC (SLUN_06870): preprotein translocase subunit YajC [K03210]
SLUN_14660: hypothetical protein [K03217]
SLUN_19990: membrane protein insertase YidC [K03217]
SLUN_15320: preprotein translocase subunit SecA [K03070; EC 7.4.2.8]
SLUN_28340: signal recognition particle-docking protein FtsY [K03110]
SLUN_28370: signal recognition particle protein [K03106; EC 3.6.5.4]
SLUN_07615: twin-arginine translocase TatA/TatE family subunit [K03116]
SLUN_26105: Sec-independent protein translocase TatB [K03117]
tatC (SLUN_07610): twin-arginine translocase subunit TatC [K03118]
